# Oxidative phosphorylation - Salinicoccus halodurans
KEGG pathway shv00190
Organism: Salinicoccus halodurans (Prokaryotes > Bacteria > Bacilli > Salinicoccus)
Genes are placed on KEGG's reference pathway by orthology. The organism may not use every step.
Class: Metabolism > Energy metabolism

Reactions
Succinate + Quinone => Fumarate + Hydroquinone. Quinone + Succinate <=> Hydroquinone + Fumarate (R02164, EC 1.3.5.1). Catalysed by succinate dehydrogenase flavoprotein subunit: sdhA (AAT16_08185); succinate dehydrogenase iron-sulfur subunit: sdhB (AAT16_08180); succinate dehydrogenase cytochrome b subunit: AAT16_08190.

Other genes on the map
AAT16_03130: NADH dehydrogenase [K03885; EC 1.6.5.9]
AAT16_07475: menaquinol-cytochrome C reductase [K03886; EC 7.1.1.8]
AAT16_07480: cytochrome b6 [K03887; EC 7.1.1.8]
AAT16_02985: protoheme IX farnesyltransferase [K02257; EC 2.5.1.141]
AAT16_05295: protoheme IX farnesyltransferase [K02257; EC 2.5.1.141]
AAT16_05315: cytochrome B6 [K02277; EC 7.1.1.9]
AAT16_05310: cytochrome B oxidoreductase [K02276; EC 7.1.1.9]
AAT16_05305: quinol oxidase subunit 1 [K02274; EC 7.1.1.9]
AAT16_05300: cytochrome B [K02275; EC 7.1.1.9]
AAT16_05290: heme A synthase [K02259; EC 1.17.99.9]
AAT16_00715: cytochrome aa3 quinol oxidase subunit IV [K02829; EC 7.1.1.5]
AAT16_00710: cytochrome o ubiquinol oxidase subunit III [K02828; EC 7.1.1.5]
AAT16_00705: quinol oxidase subunit 1 [K02827; EC 7.1.1.5]
AAT16_00700: quinol oxidase subunit 2 [K02826; EC 7.1.1.5]
AAT16_05105: cytochrome D ubiquinol oxidase subunit I [K00425; EC 7.1.1.7]
AAT16_05110: cytochrome D ubiquinol oxidase subunit II [K00426; EC 7.1.1.7]
AAT16_11675: ATP F0F1 synthase subunit alpha [K02111; EC 7.1.2.2, 7.2.2.1]
AAT16_11665: ATP F0F1 synthase subunit beta [K02112; EC 7.1.2.2, 7.2.2.1]
AAT16_11670: ATP synthase F0F1 subunit gamma [K02115]
AAT16_11680: hypothetical protein [K02113]
AAT16_11660: ATP synthase F0F1 subunit epsilon [K02114]
AAT16_11695: ATP synthase subunit A [K02108]
AAT16_11685: ATP F0F1 synthase subunit B [K02109]
AAT16_11690: ATP synthase F0F1 subunit C [K02110]
AAT16_10300: inorganic pyrophosphatase [K15986; EC 3.6.1.1]
AAT16_09580: polyphosphate kinase [K00937; EC 2.7.4.1]
AAT16_03115: NADH dehydrogenase

Modules complete in this genome
Cytochrome c oxidase, prokaryotes (M00155)
Cytochrome aa3-600 menaquinol oxidase (M00416)
F-type ATPase, prokaryotes and chloroplasts (M00157)
